MapMan bin: RNA processing > RNA surveillance > mRNA deadenylation-dependent decay > mRNA deadenylation > CCR4-NOT complex > scaffold component NOT1
Species: Vaccinium macrocarpon
Database: MapMan bin assignment (PLAZA 5.0)
Identifier: 16.4.2.1.2.3
Parent bin: RNA processing > RNA surveillance > mRNA deadenylation-dependent decay > mRNA deadenylation > CCR4-NOT complex

Genes assigned to this bin (1):
- vmacro21039
